One subsystem of EMBL GEMs Geodermatophilus pulveris DSM 46839, a genome-scale metabolic model of Geodermatophilus pulveris DSM 46839: 4 reactions and 2 genes.
The model file names no subsystems; reactions are grouped by the subsystem or pathway that their identifiers have in BiGG, VMH, KEGG or MetaCyc, so a group may be only a fragment of its pathway.

1. Betaine-aldehyde dehydrogenase, EC 1.2.1.8
   Betaine aldehyde + H2O + NAD+ => Glycine betaine + 2 H+ + NADH  (cytosol)
   Genes: WP_089303811.1

2. Betaine-homocysteine S-methyltransferase, EC 2.1.1.5
   Glycine betaine + L-Homocysteine => L-Methionine + N,N-Dimethylglycine  (cytosol)

3. DMGDH
   FAD + H2O + N,N-Dimethylglycine <=> FADH2 + Formaldehyde + Sarcosine  (cytosol)

4. Glycine-cleavage complex, EC 1.4.4.2
   Glycine + H+ + Lipoylprotein => CO2 + S Aminomethyldihydrolipoylprotein  (cytosol)
   Genes: WP_089304316.1

Genes: WP_089303811.1, WP_089304316.1

Subsystem: Glycine, serine and threonine metabolism